ecModel (Yeast-Species-GEMs, ec_Naumovozyma_castellii_GEM): One carbon pool by folate
Organism: Naumovozyma castellii
40 reactions and 20 genes.

reaction | equation | compartment | EC | gene rule | PMID
r_0345: dihydrofolate reductase | dihydrofolic acid + H+ + NADPH => NADP(+) + THF | mitochondrion | 1.5.1.3 | DFR1 | -
r_0733: methylenetetrahydrofolate dehydrogenase (NADP) | 5,10-methylenetetrahydrofolate + NADP(+) => 5,10-methenyl-THF + NADPH | mitochondrion | 1.5.1.5, 3.5.4.9, 6.3.4.3 | MIS1 | -
r_0724: methenyltetrahydrifikate cyclohydrolase | 5,10-methenyl-THF + H2O => 10-formyl-THF + H+ | mitochondrion | 1.5.1.5, 3.5.4.9, 6.3.4.3 | MIS1 | -
r_0728: methionyl-tRNA formyltransferase | 10-formyl-THF + Met-tRNA(Met) => fMet-tRNA(fMet) + H+ + THF | mitochondrion | 2.1.2.9 | FMT1 | -
r_0447: formate-tetrahydrofolate ligase | ATP + formate + THF => 10-formyl-THF + ADP + phosphate | mitochondrion | 1.5.1.5, 3.5.4.9, 6.3.4.3 | MIS1 | -
r_0447_REV: formate-tetrahydrofolate ligase (reversible) | 10-formyl-THF + ADP + phosphate => ATP + formate + THF | mitochondrion | 1.5.1.5, 3.5.4.9, 6.3.4.3 | MIS1 | -
r_0501No1: glycine cleavage system (No1) | L-glycine [mitochondrion] + NAD [mitochondrion] + THF [mitochondrion] + 3.0899e-07 prot_G0V763 [cytoplasm] + 3.0899e-07 prot_G0V801 [cytoplasm] + 3.0899e-07 prot_G0VEH3 [cytoplasm] + 3.0899e-07 prot_G0VKJ3 [cytoplasm] => 5,10-methylenetetrahydrofolate [mitochondrion] + ammonium [mitochondrion] + CO2 [mitochondrion] + NADH [mitochondrion] | several | - | GCV3 and GCV1 and NCAS0J00500 and GCV2 | -
r_0503_REVNo1: glycine hydroxymethyltransferase (reversible) (No1) | 5,10-methylenetetrahydrofolate [mitochondrion] + H2O [mitochondrion] + L-glycine [mitochondrion] + 1.7581e-05 prot_G0VA89 [cytoplasm] => L-serine [mitochondrion] + THF [mitochondrion] | several | - | SHM1 | -
r_0503No1: glycine hydroxymethyltransferase (No1) | L-serine [mitochondrion] + THF [mitochondrion] + 1.8519e-05 prot_G0VA89 [cytoplasm] => 5,10-methylenetetrahydrofolate [mitochondrion] + H2O [mitochondrion] + L-glycine [mitochondrion] | several | - | SHM1 | -
r_0504No1: glycine-cleavage complex (lipoamide) (No1) | H+ [mitochondrion] + L-glycine [mitochondrion] + lipoamide [mitochondrion] + 4.2801e-07 prot_G0V763 [cytoplasm] + 4.2801e-07 prot_G0V801 [cytoplasm] + 4.2801e-07 prot_G0VEH3 [cytoplasm] + 4.2801e-07 prot_G0VKJ3 [cytoplasm] => CO2 [mitochondrion] + S(8)-aminomethyldihydrolipoamide [mitochondrion] | several | - | GCV3 and GCV1 and NCAS0J00500 and GCV2 | -
r_0509No1: glycine-cleavage system (lipoamide) (No1) | S(8)-aminomethyldihydrolipoamide [mitochondrion] + THF [mitochondrion] + 3.0899e-07 prot_G0V763 [cytoplasm] + 3.0899e-07 prot_G0V801 [cytoplasm] + 3.0899e-07 prot_G0VEH3 [cytoplasm] + 3.0899e-07 prot_G0VKJ3 [cytoplasm] => 5,10-methylenetetrahydrofolate [mitochondrion] + ammonium [mitochondrion] + dihydrolipoamide [mitochondrion] | several | - | GCV3 and GCV1 and NCAS0J00500 and GCV2 | -
arm_r_0505: glycine-cleavage complex (lipoamide) (arm) | dihydrolipoamide + NAD => pmet_r_0505 | mitochondrion | - | (GCV3 and GCV1 and NCAS0J00500 and GCV2) or (KGD2 and NCAS0J00500 and KGD1) | -
r_0505No1: glycine-cleavage complex (lipoamide) (No1) | 3.0899e-07 prot_G0V763 [cytoplasm] + 3.0899e-07 prot_G0V801 [cytoplasm] + 3.0899e-07 prot_G0VEH3 [cytoplasm] + 3.0899e-07 prot_G0VKJ3 [cytoplasm] + pmet_r_0505 [mitochondrion] => H+ [mitochondrion] + lipoamide [mitochondrion] + NADH [mitochondrion] | several | - | GCV3 and GCV1 and NCAS0J00500 and GCV2 | -
r_0505No2: glycine-cleavage complex (lipoamide) (No2) | 3.0899e-07 prot_G0VKJ3 [cytoplasm] + pmet_r_0505 [mitochondrion] + 3.0899e-07 prot_G0V9W9 [cytoplasm] + 3.0899e-07 prot_G0VBW9 [cytoplasm] => H+ [mitochondrion] + lipoamide [mitochondrion] + NADH [mitochondrion] | several | - | KGD2 and NCAS0J00500 and KGD1 | -
r_0506No1: glycine-cleavage complex (lipoylprotein) (No1) | H+ [mitochondrion] + L-glycine [mitochondrion] + lipoylprotein [mitochondrion] + 3.0899e-07 prot_G0V763 [cytoplasm] + 3.0899e-07 prot_G0V801 [cytoplasm] + 3.0899e-07 prot_G0VEH3 [cytoplasm] + 3.0899e-07 prot_G0VKJ3 [cytoplasm] => CO2 [mitochondrion] + S(8)-aminomethyldihydrolipoylprotein [mitochondrion] | several | - | GCV3 and GCV1 and NCAS0J00500 and GCV2 | -
r_0507No1: glycine-cleavage complex (lipoylprotein) (No1) | S(8)-aminomethyldihydrolipoylprotein [mitochondrion] + THF [mitochondrion] + 3.0899e-07 prot_G0V763 [cytoplasm] + 3.0899e-07 prot_G0V801 [cytoplasm] + 3.0899e-07 prot_G0VEH3 [cytoplasm] + 3.0899e-07 prot_G0VKJ3 [cytoplasm] => 5,10-methylenetetrahydrofolate [mitochondrion] + ammonium [mitochondrion] + dihydrolipoylprotein [mitochondrion] | several | - | GCV3 and GCV1 and NCAS0J00500 and GCV2 | -
r_0508No1: glycine-cleavage complex (lipoylprotein) (No1) | dihydrolipoylprotein [mitochondrion] + NAD [mitochondrion] + 3.0899e-07 prot_G0V763 [cytoplasm] + 3.0899e-07 prot_G0V801 [cytoplasm] + 3.0899e-07 prot_G0VEH3 [cytoplasm] + 3.0899e-07 prot_G0VKJ3 [cytoplasm] => H+ [mitochondrion] + lipoylprotein [mitochondrion] + NADH [mitochondrion] | several | - | GCV3 and GCV1 and NCAS0J00500 and GCV2 | -
r_0724_REV: methenyltetrahydrifikate cyclohydrolase (reversible) | 10-formyl-THF + H+ => 5,10-methenyl-THF + H2O | mitochondrion | 1.5.1.5, 3.5.4.9, 6.3.4.3 | MIS1 | -
r_0733_REV: methylenetetrahydrofolate dehydrogenase (NADP) (reversible) | 5,10-methenyl-THF + NADPH => 5,10-methylenetetrahydrofolate + NADP(+) | mitochondrion | 1.5.1.5, 3.5.4.9, 6.3.4.3 | MIS1 | -
r_1030No1: tetrahydrofolate aminomethyltransferase (No1) | 5,10-methenyl-THF [mitochondrion] + H2O [mitochondrion] + 3.0899e-07 prot_G0V763 [cytoplasm] + 3.0899e-07 prot_G0V801 [cytoplasm] + 3.0899e-07 prot_G0VEH3 [cytoplasm] + 3.0899e-07 prot_G0VKJ3 [cytoplasm] => 5-formyltetrahydrofolic acid [mitochondrion] + H+ [mitochondrion] | several | - | GCV3 and GCV1 and NCAS0J00500 and GCV2 | -
r_0084No1: 5-formethyltetrahydrofolate cyclo-ligase (No1) | 5-formyltetrahydrofolic acid + ATP + 1.7042e-05 prot_G0VAD9 => 5,10-methenyl-THF + ADP + phosphate | cytoplasm | - | FAU1 | -
r_0725: methenyltetrahydrofolate cyclohydrolase | 5,10-methenyl-THF + H2O => 10-formyl-THF + H+ | cytoplasm | 1.5.1.5, 3.5.4.9, 6.3.4.3 | ADE3 | -
r_0499: glycinamide ribotide transformylase | 10-formyl-THF + 5-phospho-ribosyl-glycineamide => 5'-phosphoribosyl-N-formylglycineamide + H+ + THF | cytoplasm | 2.1.2.2 | ADE8 | -
r_0446: formate-tetrahydrofolate ligase | ATP + formate + THF => 10-formyl-THF + ADP + phosphate | cytoplasm | 1.5.1.5, 3.5.4.9, 6.3.4.3 | ADE3 | -
r_0912: phosphoribosylaminoimidazolecarboxamide formyltransferase | 10-formyl-THF + AICAR => phosphoribosyl-formamido-carboxamide + THF | cytoplasm | 2.1.2.3, 3.5.4.10 | ADE16 or NCAS0F01880 | -
r_0570: inosine monophosphate cyclohydrolase | phosphoribosyl-formamido-carboxamide => H2O + IMP | cytoplasm | 2.1.2.3, 3.5.4.10 | ADE16 or NCAS0F01880 | -
r_0570_REV: inosine monophosphate cyclohydrolase (reversible) | H2O + IMP => phosphoribosyl-formamido-carboxamide | cytoplasm | 2.1.2.3, 3.5.4.10 | ADE16 or NCAS0F01880 | -
r_0912_REV: phosphoribosylaminoimidazolecarboxamide formyltransferase (reversible) | phosphoribosyl-formamido-carboxamide + THF => 10-formyl-THF + AICAR | cytoplasm | 2.1.2.3, 3.5.4.10 | ADE16 or NCAS0F01880 | -
r_0446_REV: formate-tetrahydrofolate ligase (reversible) | 10-formyl-THF + ADP + phosphate => ATP + formate + THF | cytoplasm | 1.5.1.5, 3.5.4.9, 6.3.4.3 | ADE3 | -
r_0502: glycine hydroxymethyltransferase | L-serine + THF => 5,10-methylenetetrahydrofolate + H2O + L-glycine | cytoplasm | 2.1.2.1 | SHM2 | -
r_0731: methylenetetrahydrofolate dehydrogenase (NAD) | 5,10-methylenetetrahydrofolate + NAD => 5,10-methenyl-THF + NADH | cytoplasm | 1.5.1.15 | MTD1 | -
r_0732_REV: methylenetetrahydrofolate dehydrogenase (NADP) (reversible) | 5,10-methenyl-THF + NADPH => 5,10-methylenetetrahydrofolate + NADP(+) | cytoplasm | 1.5.1.5, 3.5.4.9, 6.3.4.3 | ADE3 | -
r_0732: methylenetetrahydrofolate dehydrogenase (NADP) | 5,10-methylenetetrahydrofolate + NADP(+) => 5,10-methenyl-THF + NADPH | cytoplasm | 1.5.1.5, 3.5.4.9, 6.3.4.3 | ADE3 | -
r_1045: thymidylate synthase | 5,10-methylenetetrahydrofolate + dUMP => dihydrofolic acid + dTMP | cytoplasm | 2.1.1.45 | CDC21 | -
r_0344: dihydrofolate reductase | dihydrofolic acid + H+ + NADPH => NADP(+) + THF | cytoplasm | 1.5.1.3 | DFR1 | -
r_0502_REV: glycine hydroxymethyltransferase (reversible) | 5,10-methylenetetrahydrofolate + H2O + L-glycine => L-serine + THF | cytoplasm | 2.1.2.1 | SHM2 | -
arm_r_0080: 5,10-methylenetetrahydrofolate reductase (NADPH) (arm) | 5,10-methylenetetrahydrofolate + 2 H+ + NADPH => pmet_r_0080 | cytoplasm | - | MET13 or MET12 | -
r_0080No1: 5,10-methylenetetrahydrofolate reductase (NADPH) (No1) | pmet_r_0080 + 1.7361e-06 prot_G0VEA4 => 5-methyltetrahydrofolate + NADP(+) | cytoplasm | - | MET13 | -
r_0080No2: 5,10-methylenetetrahydrofolate reductase (NADPH) (No2) | pmet_r_0080 + 1.7361e-06 prot_G0VCN3 => 5-methyltetrahydrofolate + NADP(+) | cytoplasm | - | MET12 | -
r_0725_REV: methenyltetrahydrofolate cyclohydrolase (reversible) | 10-formyl-THF + H+ => 5,10-methenyl-THF + H2O | cytoplasm | 1.5.1.5, 3.5.4.9, 6.3.4.3 | ADE3 | -